# Atf2
Organism: Mus musculus (translated from human by orthology)
Identifier: P16951
Protein name: Cyclic AMP-dependent transcription factor ATF-2

Regulation collected from pathway and interaction resources:
- Mapk14 (Mitogen-activated protein kinase 14) activates Atf2 [ACSN, BEL-Large-Corpus, BioGRID, CA1, CancerCellMap, Cui2007, HINT, HPRD, HPRD-phos, InnateDB, KEGG, KEGG-MEDICUS, NCI-PID, NetworKIN, PhosphoNetworks, PhosphoPoint, PhosphoSite, Reactome, SIGNOR, SPIKE, SignaLink3, Wang, dbPTM, iPTMnet, phosphoELM; PMID 11274345, 15140942, 15187187, 16393692, 19436832, 20506250, 21614932, 12118074, 26987986, 27142525, 9753474, 12024021, 8663524, 10085140, 11259586, 10581258, 10708586, 10978313, 11279118, 11532856, 11839738, 14499342, 16456540, 16945434, 16998585, 17170118, 17380123, 18695677, 20213747, 21444723, 25098452, 26391660, 33188182, 7535770, 9162092, 9235954, 9596579, 12110590, 18669648, 18767875, 19413330, 19651622, 20068231, 10581204, 15569672, 9305639, 9707433, 10777545, 11896587, 11971971, 12788955, 17081983, 17570479, 602896, 7737129, 10821277, 10909971, 11060298, 11078583, 11781825, 15304344, 17548358, 21098032, 22037767, 26359454, 33893075, 7824938, 10903740, 11566021, 15212693, 17079470, 17258390, 19647037, 7737130, 7839144, 19324872, 18988627, 21071413, 23331499, 19690332, 9430721]
- Mapk8 activates Atf2 [ACSN, BEL-Large-Corpus, BioGRID, CA1, Cui2007, ELM, HINT, HPRD, InnateDB, Kinexus, Lit-BM-17, NCI-PID, PhosphoNetworks, PhosphoPoint, PhosphoSite, RLIMS-P, Reactome, SIGNOR, SPIKE, SignaLink3, Wang, iPTMnet, phosphoELM; PMID 11274345, 16393692, 19436832, 20028971, 20506250, 9405416, 7824938, 26538579, 11279118, 11865055, 12804775, 12874243, 12958075, 15550563, 16533805, 17875713, 21444723, 33188182, 7535770, 8654373, 9162092, 9207092, 9399639, 7737129, 7737130, 10777545, 11896587, 11971971, 12110590, 12788955, 15105425, 17081983, 602896, 11566021, 15068801, 15212693, 15304344, 17626013, 19255142, 9029150, 9317150, 9670022, 17145710, 18988627, 21071413, 23331499]
- Mapk9 (Mitogen-activated protein kinase 9) activates Atf2 [ACSN, BEL-Large-Corpus, Cui2007, HINT, HPRD, HPRD-phos, HuRI, InnateDB, IntAct, Lit-BM-17, NCI-PID, PhosphoPoint, PhosphoSite, Reactome, SIGNOR, SPIKE, Sparser, Wang, iPTMnet, phosphoELM; PMID 11274345, 16393692, 19436832, 20028971, 20506250, 11865055, 12788955, 15192015, 16533805, 17875713, 8654373, 12110590, 18669648, 18767875, 19413330, 19651622, 20068231, 7535770, 602896, 7737129, 25416956, 31515488, 32296183, 10777545, 11896587, 11971971, 17081983, 11823524, 11994493, 10066798, 11566021, 15105425, 19255142, 19822663, 7737130, 17145710]
- Mapk11 (Mitogen-activated protein kinase 11) activates Atf2 [ACSN, HINT, HPRD, InnateDB, KEGG-MEDICUS, NCI-PID, PhosphoPoint, PhosphoSite, RLIMS-P, Reactome, SIGNOR, SPIKE, Wang, dbPTM; PMID 11274345, 15140942, 15187187, 16393692, 19436832, 20506250, 21614932, 12761180, 15192015, 17254968, 17380123, 9235954, 15304344, 10085140, 10777545, 11566021, 17079470, 17258390, 7535770, 7737130, 7839144, 9029150, 14734562, 17145710, 9155018, 12110590, 17081983, 18669648, 19413330, 19690332, 9430721]
- Jun (Transcription factor Jun) acts on Atf2 [BioGRID, Cui2007, HINT, HPRD, InnateDB, IntAct, Lit-BM-17, REACH, SPIKE; PMID 10207054, 15546613, 2320002, 10327051, 15510218, 1827203, 18641343, 20102225, 20195357, 25609649, 26496610, 33961781, 35271311, 16511568, 9445037, 20511396, 23661758, 31515488, 8027667, 25545367, 1828107]
- Mapk1 (Mitogen-activated protein kinase 1) activates Atf2 [BioGRID, HINT, HPRD, InnateDB, KEGG-MEDICUS, NCI-PID, PhosphoSite, REACH, Reactome, SIGNOR, SPIKE, Wang, dbPTM, iPTMnet, phosphoELM; PMID 7737129, 11865055, 15192015, 8995385, 10777545, 12110590, 15304344, 19647037, 20068231, 10878576, 17081983, 18669648, 19413330, 19690332, 21098032, 9430721]
- Mapk13 (Mitogen-activated protein kinase 13) activates Atf2 [ACSN, HINT, HPRD, InnateDB, KEGG-MEDICUS, PhosphoPoint, SPIKE, Wang; PMID 11274345, 15140942, 15187187, 16393692, 19436832, 20506250, 21614932, 10581204, 12244047, 19135240, 9207191]
- Mapk12 (Mitogen-activated protein kinase 12) activates Atf2 [ACSN, KEGG-MEDICUS, NCI-PID, PhosphoSite, RLIMS-P, SIGNOR, Sparser, Wang, iPTMnet; PMID 11274345, 15140942, 15187187, 16393692, 19436832, 20506250, 21614932, 11238375, 9029150, 10085140]
- Prkce (Protein kinase C epsilon type) activates Atf2 [PhosphoSite, REACH, SIGNOR, Sparser, iPTMnet, phosphoELM; PMID 22304920, 26645581, 24357804, 24727247, 25545367, 25728676, 30497386]
- Atm (Serine-protein kinase ATM) activates Atf2 [PhosphoPoint, PhosphoSite, REACH, RLIMS-P, SIGNOR, SPIKE, Sparser, Wang, iPTMnet, phosphoELM; PMID 15916964, 24357804, 25545367, 25689427, 28212892, 31799611]
- Mapk3 (Mitogen-activated protein kinase 3) activates Atf2 [HPRD, InnateDB, KEGG-MEDICUS, NCI-PID, PhosphoPoint, PhosphoSite, REACH, Reactome, SIGNOR, Wang, iPTMnet, phosphoELM; PMID 15192015, 10777545, 12110590, 15304344, 19647037, 20068231]
- Vrk1 (Serine/threonine-protein kinase VRK1) activates Atf2 [CA1, Cui2007, HPRD, PhosphoNetworks, PhosphoPoint, PhosphoSite, REACH, RLIMS-P, SIGNOR, Sparser, Wang, iPTMnet, phosphoELM; PMID 15105425, 1661585, 92095966, 20140229, 26706601, 31799611]
- Jdp2 (Jun dimerization protein 2) inhibits Atf2 [BioGRID, HINT, HPRD, InnateDB, SIGNOR, SPIKE, Wang; PMID 18396163, 11231009, 18671972, 18307971]
- Prkca activates Atf2 [NCI-PID, PhosphoSite, RLIMS-P, Wang, iPTMnet, phosphoELM; PMID 1661585, 92095966, 19176525, 9436983]
- Prkaca (cAMP-dependent protein kinase catalytic subunit alpha) activates Atf2 [KEGG, PhosphoSite, iPTMnet, phosphoELM; PMID 15105425, 1661585, 92095966]
- Prkcb (Protein kinase C beta type) acts on Atf2 [NetworKIN, PhosphoPoint, PhosphoSite, iPTMnet, phosphoELM; PMID 1661585, 17570479, 92095966]
- Creb5 activates Atf2 [HPRD, SIGNOR; PMID 8440710, 8378084]
- Pak1 inhibits Atf2 [REACH, SIGNOR, Sparser; PMID 28918037, 32863957]
- Plk3 activates Atf2 [HPRD, PhosphoSite, RLIMS-P, SIGNOR, Sparser, iPTMnet, phosphoELM; PMID 20068231, 21098032]
- Rb1 (Retinoblastoma-associated protein) activates Atf2 [BioGRID, HINT, HPRD, NCI-PID, SPIKE, Wang; PMID 1641004, 11566021]
- Rps6ka5 (Ribosomal protein S6 kinase alpha-5) activates Atf2 [HPRD, InnateDB, KEGG, KEGG-MEDICUS, PhosphoPoint, REACH; PMID 9873047, 15192015]
- Blvra (Biliverdin reductase A) activates Atf2 [SPIKE; PMID 15870194]
- Btrc (F-box/WD repeat-containing protein 1A) inhibits Atf2 [SIGNOR; PMID 33861966]
- Csnk2a1 (Casein kinase II subunit alpha) acts on Atf2 [HPRD, Lit-BM-17, PhosphoPoint, SPIKE; PMID 9685505]
- Csnk2a2 (Casein kinase II subunit alpha') acts on Atf2 [HPRD, PhosphoPoint, SPIKE; PMID 9685505]
- Fh (Fumarate hydratase, mitochondrial) activates Atf2 [SIGNOR; PMID 28628081]
- Gm42878 acts on Atf2 [HPRD, PhosphoPoint; PMID 9628874]
- Irf2bp1 (Interferon regulatory factor 2-binding protein 1) inhibits Atf2 [InnateDB, SPIKE, Wang; PMID 18671972]
- Mapkapk5 (MAP kinase-activated protein kinase 5) acts on Atf2 [HPRD, PhosphoPoint; PMID 9628874]
- Smad4 (SMAD family member 4) activates Atf2 [CancerCellMap, HPRD, InnateDB, Lit-BM-17, NetPath, SPIKE, Wang; PMID 10085140]
- Signalling regulators without a cited paper, each activates Atf2: Bmp10, Bmp2, Bmp4, Bmp5, Bmp7, Dyrk2, Il17a, Map3k7, Smad1, Smad6, Smad9, Tgfb1 [Wang]; Bmpr1a, Bmpr2, Smad5 [Cui2007, Wang]; Camk1, Camk1d, Camk1g, Camk2a, Camk2b, Camk2g, Camk4 [KEGG-MEDICUS]; Eif2a, Eif2s1, Mapkapk2, Rps6ka6 [KEGG]; Rps6ka4 [KEGG, KEGG-MEDICUS]
- Signalling regulators without a cited paper, each acts on Atf2: Cdk2 [HPRD, PhosphoSite, iPTMnet, phosphoELM]; Ep300 [iPTMnet]; Prkcd, Prkcg, Prkx [PhosphoSite, phosphoELM]
- Signalling regulators without a cited paper, each inhibits Atf2: Chrd, Hdac3, Nog [Wang]
- Ddit3 (DDIT3 upstream open reading frame protein) represses transcription of Atf2 [ExTRI, KEGG, TRRUST, DoRothEA confidence D; PMID 16164412, 18396163]
- Ddit3 (DNA damage-inducible transcript 3 protein) represses transcription of Atf2 [ExTRI, KEGG, TRRUST, DoRothEA confidence D; PMID 16164412, 18396163]
- Sp1 induces transcription of Atf2 [DoRothEA-A, ExTRI, PAZAR, RegNetwork, TRED, TRRUST, DoRothEA confidence A; PMID 12760745, 2145272]
- Ar (Androgen receptor) regulates transcription of Atf2 [HTRIdb; PMID 20610535]
- Nr3c1 (Glucocorticoid receptor) represses transcription of Atf2 [ARACNe-GTEx, TRRUST, DoRothEA confidence A; PMID 17016446]
- Rb1 (Retinoblastoma-associated protein) induces transcription of Atf2 [TRRUST; PMID 7702750]
- Phosphorylation at Thr34 by Prkce [SIGNOR; PMID 22304920]
- Phosphorylation at Ser44 by Vrk1 [KEA, PhosphoSite, SIGNOR, Sparser, phosphoELM; PMID 15105425, 1661585, 92095966, 31799611]; Prkaca [KEA, PhosphoSite, phosphoELM; PMID 15105425, 1661585, 92095966]; Pak1 [REACH, SIGNOR, Sparser; PMID 28918037, 32863957]; Pak1 [SIGNOR; PMID 28918037]; Prkx [PhosphoSite, phosphoELM]
- Phosphorylation at Thr51 by Mapk14 [BEL-Large-Corpus, HPRD, KEA, NCI-PID, PhosphoNetworks, PhosphoSite, Reactome, SIGNOR, dbPTM, phosphoELM; PMID 12110590, 18669648, 18767875, 19413330, 19651622, 20068231, 7535770, 10777545, 12788955, 17081983, 7737129, 10085140, 10903740, 11566021, 15212693, 15304344, 17079470, 17258390, 19647037, 7737130, 7839144, 19690332, 9430721]; Mapk11 [BEL-Large-Corpus, HPRD, KEA, NCI-PID, PhosphoNetworks, PhosphoSite, Reactome, SIGNOR, dbPTM, phosphoELM; PMID 12110590, 18669648, 18767875, 19413330, 19651622, 20068231, 7535770, 10777545, 12788955, 17081983, 7737129, 10085140, 10903740, 11566021, 15212693, 15304344, 17079470, 17258390, 19647037, 7737130, 7839144, 19690332, 9430721]; Mapk9 [BEL-Large-Corpus, HPRD, KEA, NCI-PID, PhosphoSite, Reactome, SIGNOR, Sparser, phosphoELM; PMID 12110590, 18669648, 18767875, 19413330, 19651622, 20068231, 7535770, 10777545, 12788955, 17081983, 7737129, 10066798, 11566021, 15105425, 19255142, 19822663, 7737130]; Mapk8 [BEL-Large-Corpus, HPRD, KEA, NCI-PID, PhosphoNetworks, PhosphoSite, Reactome, SIGNOR, phosphoELM; PMID 10777545, 12110590, 12788955, 15105425, 17081983, 7535770, 7737129, 15068801, 15212693, 15304344, 17626013, 19255142, 7737130, 7824938, 9317150, 9670022]; Plk3 [SIGNOR; PMID 20068231, 21098032]; Mapk3 [HPRD, PhosphoSite, Reactome, SIGNOR, phosphoELM; PMID 12110590, 20068231]; Plk3 [HPRD, PhosphoSite, SIGNOR, phosphoELM; PMID 20068231, 21098032]; Mapk1 [Reactome, SIGNOR; PMID 20068231]; Mapk8 [PhosphoSite]
- Phosphorylation at Thr53 by Mapk14 [HPRD, KEA, NCI-PID, PhosphoNetworks, PhosphoSite, Reactome, SIGNOR, phosphoELM; PMID 12110590, 18669648, 18767875, 19413330, 19651622, 20068231, 7535770, 11896587, 11971971, 17081983, 602896, 7737129, 10085140, 10777545, 10903740, 11566021, 15304344, 17079470, 17258390, 7737130, 7839144]; Mapk8 [BEL-Large-Corpus, HPRD, KEA, NCI-PID, PhosphoNetworks, PhosphoSite, RLIMS-P, Reactome, SIGNOR, phosphoELM; PMID 11896587, 11971971, 12110590, 15105425, 17081983, 602896, 7535770, 7737129, 10777545, 15068801, 15304344, 17626013, 19255142, 7737130, 7824938, 9029150, 9317150, 9670022]; Mapk9 [HPRD, KEA, NCI-PID, PhosphoSite, Reactome, SIGNOR, Sparser, phosphoELM; PMID 12110590, 18669648, 18767875, 19413330, 19651622, 20068231, 7535770, 11896587, 11971971, 17081983, 602896, 7737129, 11566021, 15105425, 19255142, 19822663, 7737130]; Mapk1 [HPRD, NCI-PID, PhosphoSite, REACH, Reactome, SIGNOR, dbPTM, phosphoELM; PMID 10777545, 12110590, 15192015, 15304344, 19647037, 17081983, 18669648, 19413330, 19690332, 21098032, 9430721]; Mapk11 [NCI-PID, PhosphoSite, RLIMS-P, Reactome; PMID 10085140, 10777545, 11566021, 15304344, 17079470, 17258390, 7535770, 7737130, 7839144, 9029150]; Mapk3 [HPRD, NCI-PID, PhosphoSite, REACH, Reactome, SIGNOR, phosphoELM; PMID 10777545, 12110590, 15192015, 15304344, 19647037, 20068231]; Prkce [PhosphoSite, REACH, SIGNOR, Sparser; PMID 22304920, 24357804, 24727247, 25545367, 25728676, 30497386]; Plk3 [SIGNOR; PMID 20068231, 21098032]; Plk3 [HPRD, PhosphoSite, RLIMS-P, SIGNOR, Sparser, phosphoELM; PMID 20068231, 21098032]; Mapk12 [NCI-PID, PhosphoSite, RLIMS-P, Sparser; PMID 11238375, 9029150]; Mapk8 [PhosphoSite]
- Phosphorylation at Thr55 by Vrk1 [HPRD, KEA, PhosphoNetworks, PhosphoSite, REACH, RLIMS-P, SIGNOR, Sparser, phosphoELM; PMID 15105425, 20140229, 26706601, 31799611]
- Phosphorylation at Ser63 by Vrk1 [KEA, PhosphoSite, SIGNOR, Sparser, phosphoELM; PMID 15105425, 1661585, 92095966, 31799611]; Prkaca [KEA, PhosphoSite, phosphoELM; PMID 15105425, 1661585, 92095966]; Pak1 [REACH, SIGNOR, Sparser; PMID 28918037, 32863957]; Prkx [PhosphoSite, phosphoELM]
- Phosphorylation at Ser72 by Mapk14 [HPRD, KEA, PhosphoSite, SIGNOR; PMID 10085140, 11259586, 19413330]; Mapk8 [HPRD, PhosphoNetworks, PhosphoSite]; Mapk9 [HPRD, PhosphoSite]
- Phosphorylation at Thr73 by Mapk14 [HPRD, KEA, NCI-PID, PhosphoNetworks, PhosphoSite, Reactome, SIGNOR, phosphoELM; PMID 12110590, 18669648, 18767875, 19413330, 19651622, 20068231, 7535770, 11896587, 11971971, 17081983, 602896, 7737129, 10085140, 10777545, 10903740, 11566021, 15304344, 17079470, 17258390, 7737130, 7839144]; Mapk8 [BEL-Large-Corpus, HPRD, KEA, NCI-PID, PhosphoNetworks, PhosphoSite, RLIMS-P, Reactome, SIGNOR, phosphoELM; PMID 11896587, 11971971, 12110590, 17081983, 602896, 7535770, 7737129, 10777545, 15068801, 15304344, 17626013, 19255142, 7737130, 7824938, 9029150, 9317150, 9670022]; Mapk9 [HPRD, KEA, NCI-PID, PhosphoSite, Reactome, SIGNOR, Sparser, phosphoELM; PMID 12110590, 18669648, 18767875, 19413330, 19651622, 20068231, 7535770, 11896587, 11971971, 17081983, 602896, 7737129, 11566021, 15105425, 19255142, 19822663, 7737130]; Mapk1 [HPRD, NCI-PID, PhosphoSite, REACH, Reactome, SIGNOR, dbPTM, phosphoELM; PMID 10777545, 12110590, 15192015, 15304344, 19647037, 17081983, 18669648, 19413330, 19690332, 21098032, 9430721]; Mapk11 [NCI-PID, PhosphoSite, RLIMS-P, Reactome; PMID 10085140, 10777545, 11566021, 15304344, 17079470, 17258390, 7535770, 7737130, 7839144, 9029150]; Mapk3 [HPRD, NCI-PID, PhosphoSite, REACH, Reactome, SIGNOR, phosphoELM; PMID 10777545, 12110590, 15192015, 15304344, 19647037, 20068231]; Vrk1 [HPRD, KEA, PhosphoNetworks, PhosphoSite, REACH, RLIMS-P, SIGNOR, Sparser, phosphoELM; PMID 15105425, 20140229, 26706601, 31799611]; Plk3 [HPRD, PhosphoSite, RLIMS-P, SIGNOR, Sparser, phosphoELM; PMID 20068231, 21098032]; Mapk12 [NCI-PID, PhosphoSite, RLIMS-P, Sparser; PMID 11238375, 9029150]
- Phosphorylation at Thr98 by Cdk2 [HPRD, PhosphoSite, phosphoELM]
- Phosphorylation at Ser121 by Prkca [NCI-PID, PhosphoSite, RLIMS-P; PMID 19176525, 9436983]; Prkcb [PhosphoSite]
- Phosphorylation at Ser322 by Prkcb [KEA, PhosphoSite, phosphoELM; PMID 1661585, 17570479, 92095966]; Prkca [KEA, PhosphoSite, phosphoELM; PMID 1661585, 92095966]; Prkce [PhosphoSite, phosphoELM]; Prkcg [PhosphoSite, phosphoELM]; Prkcd [PhosphoSite, phosphoELM]
- Phosphorylation at Ser349 by Prkcb [KEA, phosphoELM; PMID 1661585, 17570479]
- Phosphorylation at Ser368 by Prkcb [KEA, PhosphoSite, phosphoELM; PMID 1661585, 92095966]; Prkca [KEA, PhosphoSite, phosphoELM; PMID 1661585, 92095966]; Prkce [PhosphoSite, phosphoELM]; Prkcg [PhosphoSite, phosphoELM]; Prkcd [PhosphoSite, phosphoELM]
- Phosphorylation at Ser472 by Atm [KEA, SIGNOR, phosphoELM; PMID 15916964]
- Phosphorylation at Ser480 by Atm [KEA, SIGNOR, phosphoELM; PMID 15916964]
- Binding partners, no direction known: Ar [CancerCellMap, HPRD, NetPath; PMID 9920921, 11518798]; Atf2 [HPRD, Lit-BM-17; PMID 12200150, 16511568, 22304920, 23661758, 8027667]; Atf7 [HINT, HPRD, IntAct; PMID 20102225, 33961781, 12805554]; Bach1 [HINT, IntAct; PMID 20102225, 33961781, 23661758]; Batf3 [HINT, IntAct; PMID 20102225, 33961781, 23661758]; Cebpa [HINT, HPRD, SPIKE; PMID 14734562, 9139739]; Cebpg [HINT, HPRD, IntAct; PMID 20102225, 33961781, 12805554, 23661758]; Cebpz [KEGG]; Cenpq [HINT, HuRI, IntAct; PMID 33961781, 32296183]; Creb1 [InnateDB, Wang; PMID 18641343]; Crebbp [HINT, InnateDB, KEGG, SPIKE; PMID 9659924, 9786917, 17296604]; Fos [HINT, HPRD, HuRI, IntAct, Lit-BM-17, SPIKE; PMID 1827203, 18641343, 20102225, 20195357, 33961781, 16511568, 1828107, 23661758, 32296183, 25609649, 26186194]; Fosb [HINT, HuRI, IntAct; PMID 33961781, 32296183]; Fosl2 [HINT, HuRI, IntAct; PMID 20102225, 33961781, 32296183]; Gata4 [Cui2007, Wang]; Gm28047 [HINT, HPRD, IntAct; PMID 20102225, 33961781, 12805554]; Hmga1 [HPRD, SPIKE; PMID 10357819]; Junb [HINT, IntAct, SPIKE; PMID 16511568, 20102225, 33961781]; Jund [HINT, IntAct, Wang; PMID 20102225, 33961781]; Macroh2a1 [DOMINO, SPIKE; PMID 17036053]; Ncoa6 [HPRD, InnateDB, Lit-BM-17, SPIKE; PMID 11302752, 14734562]; Nfkb1 [InnateDB, Macrophage; PMID 7692236, 17012236]; Nkx2-5 [Cui2007, Wang]; Ppargc1b [KEGG]; Prkn [KEGG]; Rela [InnateDB, Macrophage; PMID 7692236, 17012236]; Ruvbl2 [HPRD, SPIKE; PMID 11713276]; Smad3 [HPRD, InnateDB, Lit-BM-17, NetPath, SPIKE, Wang; PMID 10085140]; Sumo1 [HuRI, IntAct; PMID 25416956, 32296183]; Treh [Cui2007, Wang]
- Binding partners, no direction known: Ube2i [HPRD, Lit-BM-17, SPIKE; PMID 9488727, 16713569]; Ucp1 [KEGG]; Utf1 [HPRD, Lit-BM-17, SPIKE; PMID 9524124]; Znf516 [KEGG]